Organism: Asparagus officinalis
Source: MapMan bin assignment (PLAZA 5.0)

Genes assigned to this bin (1):
- evm.TU.AsparagusV1_03.1619.V1.1

MapMan bin: Multi-process regulation > phosphatidylinositol and inositol phosphate system > biosynthesis > phosphatidylinositol kinase activities > phosphatidylinositol 4-kinase activities > phosphatidylinositol 4-kinase (PI4K-alpha)
Identifier: 27.5.1.4.2.1
Parent bin: Multi-process regulation > phosphatidylinositol and inositol phosphate system > biosynthesis > phosphatidylinositol kinase activities > phosphatidylinositol 4-kinase activities
